Membrane Lipid Metabolism in Lihuaxuella thermophila DSM 46701
Subsystem of EMBL GEMs Lihuaxuella thermophila DSM 46701, a genome-scale metabolic model of Lihuaxuella thermophila DSM 46701. It holds 48 reactions and 29 genes.
The model file names no subsystems; reactions are grouped by the subsystem or pathway that their identifiers have in BiGG, VMH, KEGG or MetaCyc, so a group may be only a fragment of its pathway.

1. Acetyl-CoA acyltransferase (hexadecanoyl-CoA), (r) (ACACT8r)
   3-Oxooctadecanoyl-CoA + CoA <-> Acetyl-CoA + Palmitoyl-CoA (n-C16:0CoA)  (cytosol)
   Genes: WP_089967676.1 or WP_089972256.1

2. Acetyl-CoA C-acetyltransferase (ACACT1r), EC 2.3.1.9
   2 Acetyl-CoA <-> Acetoacetyl-CoA + CoA  (cytosol)
   Genes: WP_089965045.1 or WP_089967676.1 or WP_089970706.1 or WP_089972256.1

3. 3-hydroxyacyl-CoA dehydrogenase (acetoacetyl-CoA) (HACD1), EC 1.1.1.35
   Acetoacetyl-CoA + H+ + NADH <-> (S)-3-Hydroxybutanoyl-CoA + NAD+  (cytosol)
   Genes: WP_089965702.1 or WP_089968672.1

4. 3-hydroxyacyl-CoA dehydratase (3-hydroxybutanoyl-CoA) (ECOAH1), EC 4.2.1.55
   (S)-3-Hydroxybutanoyl-CoA <-> Crotonoyl-CoA + H2O  (cytosol)
   Genes: WP_089964792.1 or WP_089965491.1 or WP_089969329.1

5. Acyl-CoA dehydrogenase (butanoyl-CoA) (ACOAD1f), EC 1.3.99.3
   Butanoyl-CoA + FAD <-> Crotonoyl-CoA + FADH2  (cytosol)
   Genes: WP_089965699.1 or WP_089967667.1 or WP_089972986.1

6. 3-hydroxyacyl-CoA dehydrogenase (acetoacetyl-CoA) (HACD1i), EC 1.1.1.35
   (S)-3-Hydroxybutanoyl-CoA + NAD+ -> Acetoacetyl-CoA + H+ + NADH  (cytosol)
   Genes: WP_089967661.1

7. Acetyl-CoA C-acyltransferase (butanoyl-CoA) (r) (ACACT2r), EC 2.3.1.9
   Acetyl-CoA + Butanoyl-CoA <-> 3-Oxohexanoyl-CoA + CoA  (cytosol)
   Genes: WP_089965776.1 or WP_089967676.1 or WP_089972256.1

8. 3-hydroxyacyl-CoA dehydrogenase (3-oxohexanoyl-CoA) (HACD2), EC 1.1.1.35
   3-Oxohexanoyl-CoA + H+ + NADH <-> (S)-3-Hydroxyhexanoyl-CoA + NAD+  (cytosol)
   Genes: WP_089965702.1 or WP_089965777.1 or WP_089968672.1

9. 3-hydroxyacyl-CoA dehydratase (3-hydroxyhexanoyl-CoA) (ECOAH2), EC 4.2.1.74
   (S)-3-Hydroxyhexanoyl-CoA <-> H2O + Trans-Hex-2-enoyl-CoA  (cytosol)
   Genes: WP_089964792.1 or WP_089965491.1 or WP_089966913.1 or WP_089967673.1 or WP_089969329.1

10. Acyl-CoA dehydrogenase (hexanoyl-CoA) (ACOAD2f), EC 1.3.99.3
   FAD + Hexanoyl-CoA (n-C6:0CoA) <-> FADH2 + Trans-Hex-2-enoyl-CoA  (cytosol)
   Genes: WP_089965699.1 or WP_089967667.1 or WP_089972986.1

11. 3-hydroxyacyl-CoA dehydrogenase (3-oxohexanoyl-CoA) (HACD2i), EC 1.1.1.35
   (S)-3-Hydroxyhexanoyl-CoA + NAD+ -> 3-Oxohexanoyl-CoA + H+ + NADH  (cytosol)
   Genes: WP_089967661.1

12. Acetyl-CoA C-acyltransferase (hexanoyl-CoA) (r) (ACACT3r), EC 2.3.1.9
   Acetyl-CoA + Hexanoyl-CoA (n-C6:0CoA) <-> 3-Oxooctanoyl-CoA + CoA  (cytosol)
   Genes: WP_089965776.1 or WP_089967676.1 or WP_089972256.1

13. 3-hydroxyacyl-CoA dehydrogenase (3-oxooctanoyl-CoA) (HACD3), EC 1.1.1.35
   3-Oxooctanoyl-CoA + H+ + NADH <-> (S)-3-Hydroxyoctanoyl-CoA + NAD+  (cytosol)
   Genes: WP_089965702.1 or WP_089965777.1 or WP_089968672.1

14. 3-hydroxyacyl-CoA dehydratase (3-hydroxyoctanoyl-CoA) (ECOAH3), EC 4.2.1.74
   (S)-3-Hydroxyoctanoyl-CoA <-> H2O + Trans-Oct-2-enoyl-CoA  (cytosol)
   Genes: WP_089964792.1 or WP_089965491.1 or WP_089966913.1 or WP_089967673.1 or WP_089969329.1

15. Acyl-CoA dehydrogenase (octanoyl-CoA) (ACOAD3f), EC 1.3.99.3
   FAD + Octanoyl-CoA (n-C8:0CoA) <-> FADH2 + Trans-Oct-2-enoyl-CoA  (cytosol)
   Genes: WP_089965699.1 or WP_089967667.1

16. 3-hydroxyacyl-CoA dehydrogenase (3-oxooctanoyl-CoA) (HACD3i), EC 1.1.1.35
   (S)-3-Hydroxyoctanoyl-CoA + NAD+ -> 3-Oxooctanoyl-CoA + H+ + NADH  (cytosol)
   Genes: WP_089967661.1

17. Acetyl-CoA C-acyltransferase (octanoyl-CoA) (r) (ACACT4r), EC 2.3.1.9
   Acetyl-CoA + Octanoyl-CoA (n-C8:0CoA) <-> 3-Oxodecanoyl-CoA + CoA  (cytosol)
   Genes: WP_089965776.1 or WP_089967676.1 or WP_089972256.1

18. 3-hydroxyacyl-CoA dehydrogenase (3-oxodecanoyl-CoA) (HACD4), EC 1.1.1.35
   3-Oxodecanoyl-CoA + H+ + NADH <-> (S)-3-Hydroxydecanoyl-CoA + NAD+  (cytosol)
   Genes: WP_089965702.1 or WP_089965777.1 or WP_089968672.1

19. 3-hydroxyacyl-CoA dehydratase (3-hydroxydecanoyl-CoA) (ECOAH4), EC 4.2.1.74
   (S)-3-Hydroxydecanoyl-CoA <-> Trans-Dec-2-enoyl-CoA + H2O  (cytosol)
   Genes: WP_089964792.1 or WP_089965491.1 or WP_089966913.1 or WP_089967673.1 or WP_089969329.1

20. Acyl-CoA dehydrogenase (decanoyl-CoA) (ACOAD4f), EC 1.3.99.3
   Decanoyl-CoA (n-C10:0CoA) + FAD <-> Trans-Dec-2-enoyl-CoA + FADH2  (cytosol)
   Genes: WP_089965699.1 or WP_089967667.1

21. 3-hydroxyacyl-CoA dehydrogenase (3-oxodecanoyl-CoA) (HACD4i), EC 1.1.1.35
   (S)-3-Hydroxydecanoyl-CoA + NAD+ -> 3-Oxodecanoyl-CoA + H+ + NADH  (cytosol)
   Genes: WP_089967661.1

22. Acetyl-CoA C-acyltransferase (dodecanoyl-CoA) (r) (ACACT6r), EC 2.3.1.9
   Acetyl-CoA + Dodecanoyl-CoA (n-C12:0CoA) <-> 3-Oxotetradecanoyl-CoA + CoA  (cytosol)
   Genes: WP_089967676.1 or WP_089972256.1

23. 3-hydroxyacyl-CoA dehydrogenase (3-oxotetradecanoyl-CoA) (HACD6), EC 1.1.1.35
   3-Oxotetradecanoyl-CoA + H+ + NADH <-> (S)-3-Hydroxytetradecanoyl-CoA + NAD+  (cytosol)
   Genes: WP_089965702.1 or WP_089965777.1 or WP_089968672.1

24. 3-hydroxyacyl-CoA dehydratase (3-hydroxytetradecanoyl-CoA) (ECOAH6), EC 4.2.1.74
   (S)-3-Hydroxytetradecanoyl-CoA <-> H2O + Trans-Tetradec-2-enoyl-CoA  (cytosol)
   Genes: WP_089964792.1 or WP_089965491.1 or WP_089966913.1 or WP_089967673.1 or WP_089969329.1

25. Acyl-CoA dehydrogenase (tetradecanoyl-CoA) (ACOAD6f), EC 1.3.99.3
   FAD + Tetradecanoyl-CoA (n-C14:0CoA) <-> FADH2 + Trans-Tetradec-2-enoyl-CoA  (cytosol)
   Genes: WP_089965699.1 or WP_089967667.1

26. 3-cis-2-trans-enoyl-CoA isomerase (CTECOAI6), EC 5.3.3.8
   Tetradecenoyl-CoA (n-C14:1CoA) <-> Trans-Tetradec-2-enoyl-CoA  (cytosol)
   Genes: WP_089964792.1 or WP_089969329.1

27. 3-hydroxyacyl-CoA dehydrogenase (3-oxotetradecanoyl-CoA) (HACD6i), EC 1.1.1.35
   (S)-3-Hydroxytetradecanoyl-CoA + NAD+ -> 3-Oxotetradecanoyl-CoA + H+ + NADH  (cytosol)
   Genes: WP_089967661.1

28. Acetyl-CoA C-acyltransferase (tetradecanoyl-CoA) (r) (ACACT7r), EC 2.3.1.9
   Acetyl-CoA + Tetradecanoyl-CoA (n-C14:0CoA) <-> 3-Oxohexadecanoyl-CoA + CoA  (cytosol)
   Genes: WP_089965776.1 or WP_089967676.1 or WP_089972256.1

29. 3-hydroxyacyl-CoA dehydrogenase (3-oxohexadecanoyl-CoA) (HACD7), EC 1.1.1.35
   3-Oxohexadecanoyl-CoA + H+ + NADH <-> (S)-3-Hydroxyhexadecanoyl-CoA + NAD+  (cytosol)
   Genes: WP_089965702.1 or WP_089965777.1 or WP_089968672.1

30. 3-hydroxyacyl-CoA dehydratase (3-hydroxyhexadecanoyl-CoA) (ECOAH7), EC 4.2.1.74
   (S)-3-Hydroxyhexadecanoyl-CoA <-> H2O + Trans-Hexadec-2-enoyl-CoA  (cytosol)
   Genes: WP_089964792.1 or WP_089965491.1 or WP_089966913.1 or WP_089967673.1 or WP_089969329.1

31. Acyl-CoA dehydrogenase (hexadecanoyl-CoA) (ACOAD7f), EC 1.3.99.3
   FAD + Palmitoyl-CoA (n-C16:0CoA) <-> FADH2 + Trans-Hexadec-2-enoyl-CoA  (cytosol)
   Genes: WP_089965699.1 or WP_089967667.1

32. 3-cis-2-trans-enoyl-CoA isomerase (CTECOAI7), EC 5.3.3.8
   Hexadecenoyl-CoA (n-C16:1CoA) <-> Trans-Hexadec-2-enoyl-CoA  (cytosol)
   Genes: WP_089964792.1 or WP_089969329.1

33. 3-hydroxyacyl-CoA dehydrogenase (3-oxohexadecanoyl-CoA) (HACD7i), EC 1.1.1.35
   (S)-3-Hydroxyhexadecanoyl-CoA + NAD+ -> 3-Oxohexadecanoyl-CoA + H+ + NADH  (cytosol)
   Genes: WP_089967661.1

34. Acetyl-CoA carboxylase (ACCOAC), EC 6.4.1.2
   Acetyl-CoA + ATP + Bicarbonate -> ADP + H+ + Malonyl-CoA + Phosphate  (cytosol)
   Genes: (WP_089966909.1 and WP_089968230.1) or (WP_089966142.1 and WP_089966144.1 and WP_089967994.1 and WP_089967997.1 and WP_089968569.1)

35. Malonyl-CoA-ACP transacylase (MCOATA), EC 2.3.1.86
   Acyl carrier protein + Malonyl-CoA <-> CoA + Malonyl-[acyl-carrier protein]  (cytosol)
   Genes: WP_089967332.1 and WP_089967338.1

36. Beta-ketoacyl-ACP synthase (KAS14), EC 2.3.1.86
   Acetyl-ACP + H+ + Malonyl-[acyl-carrier protein] -> Acyl carrier protein + Acetoacetyl-ACP + CO2  (cytosol)
   Genes: WP_089964740.1 or WP_089967341.1

37. Acetyl-CoA ACP transacylase (ACOATA), EC 2.3.1.86
   Acyl carrier protein + Acetyl-CoA <-> Acetyl-ACP + CoA  (cytosol)
   Genes: WP_089964740.1 or WP_089967341.1 or WP_089971003.1

38. Beta-ketoacyl-ACP synthase (2) (KAS15), EC 2.3.1.180
   Acetyl-CoA + H+ + Malonyl-[acyl-carrier protein] -> Acetoacetyl-ACP + CO2 + CoA  (cytosol)
   Genes: WP_089964740.1 or WP_089967341.1

39. Malonyl-ACP decarboxylase (MACPD), EC 4.1.1.87
   H+ + Malonyl-[acyl-carrier protein] -> Acetyl-ACP + CO2  (cytosol)
   Genes: WP_089964740.1 or WP_089967341.1

40. Acyl-CoA dehydrogenase (dodecanoyl-CoA) (ACOAD5f), EC 1.3.99.3
   Dodecanoyl-CoA (n-C12:0CoA) + FAD -> Trans-Dodec-2-enoyl-CoA + FADH2  (cytosol)
   Genes: WP_089965699.1 or WP_089967667.1

41. 3-hydroxyacyl-CoA dehydratase (3-hydroxydodecanoyl-CoA) (ECOAH5), EC 4.2.1.74
   (S)-3-Hydroxydodecanoyl-CoA <-> Trans-Dodec-2-enoyl-CoA + H2O  (cytosol)
   Genes: WP_089964792.1 or WP_089965491.1 or WP_089969329.1

42. Acyl-CoA dehydrogenase (octadecanoyl-CoA) (ACOAD8f)
   FAD + Stearoyl-CoA (n-C18:0CoA) <-> FADH2 + Trans-Octadec-2-enoyl-CoA  (cytosol)
   Genes: WP_089965699.1 or WP_089967667.1

43. 3-cis-2-trans-enoyl-CoA isomerase (CTECOAI8), EC 5.3.3.8
   Octadecenoyl-CoA (n-C18:1CoA) <-> Trans-Octadec-2-enoyl-CoA  (cytosol)
   Genes: WP_089964792.1 or WP_089969329.1

44. 3-hydroxyacyl-CoA dehydratase (3-hydroxyoctadecanoyl-CoA) (ECOAH8), EC 4.2.1.134
   (S)-3-Hydroxyoctadecanoyl-CoA <-> H2O + Trans-Octadec-2-enoyl-CoA  (cytosol)
   Genes: WP_089964792.1 or WP_089969329.1

45. 3-hydroxyacyl-CoA dehydrogenase (3-oxooctadecanoyl-CoA), peroxisomal (HACD8), EC 1.1.1.35
   3-Oxooctadecanoyl-CoA + H+ + NADH <-> (S)-3-Hydroxyoctadecanoyl-CoA + NAD+  (cytosol)
   Genes: WP_089965702.1 or WP_089968672.1

46. Acetyl-CoA C-acyltransferase (decanoyl-CoA) (r) (ACACT5r), EC 2.3.1.9
   3-Oxododecanoyl-CoA + CoA -> Acetyl-CoA + Decanoyl-CoA (n-C10:0CoA)  (cytosol)
   Genes: WP_089967676.1 or WP_089972256.1

47. 3-hydroxyacyl-CoA dehydrogenase (3-oxododecanoyl-CoA) (HACD5), EC 1.1.1.35
   3-Oxododecanoyl-CoA + H+ + NADH <-> (S)-3-Hydroxydodecanoyl-CoA + NAD+  (cytosol)
   Genes: WP_089965702.1 or WP_089965777.1 or WP_089968672.1

48. 3-hydroxyacyl-CoA dehydrogenase (3-oxododecanoyl-CoA) (HACD5i), EC 1.1.1.35
   (S)-3-Hydroxydodecanoyl-CoA + NAD+ -> 3-Oxododecanoyl-CoA + H+ + NADH  (cytosol)
   Genes: WP_089967661.1